Valine, leucine and isoleucine degradation in Lentibacillus amyloliquefaciens LAM0015
Subsystem of EMBL GEMs Lentibacillus amyloliquefaciens LAM0015, a genome-scale metabolic model of Lentibacillus amyloliquefaciens LAM0015. It holds 7 reactions and 9 genes.
The model file names no subsystems; reactions are grouped by the subsystem or pathway that their identifiers have in BiGG, VMH, KEGG or MetaCyc, so a group may be only a fragment of its pathway.

reaction | equation | compartment | EC | gene rule | PMID
3-hydroxyacyl-CoA dehydratase (3-hydroxyisobutyryl-CoA) (mitochondria) | H2O + 2-Methylprop-2-enoyl-CoA => (S)-3-Hydroxyisobutyryl-CoA | cytosol | 4.2.1.17 | - | -
2 Methylprop 2 enoyl CoA  2 Methylbut 2 enoyl CoA | H2O + Trans-2-Methylbut-2-enoyl-CoA <=> (S)-3-Hydroxy-2-methylbutyryl-CoA | cytosol | 4.2.1.17 | WP_068442319.1 or WP_068443385.1 | -
3 hydroxyacyl CoA dehydrogenase  2 Methylacetoacetyl CoA | NAD+ + (S)-3-Hydroxy-2-methylbutyryl-CoA <=> H+ + NADH + 2-Methyl-3-acetoacetyl-CoA | cytosol | 1.1.1.35 | WP_068440106.1 | -
2-Methylacetyl-CoA thiolase | CoA + 2-Methyl-3-acetoacetyl-CoA => Acetyl-CoA + Propanoyl-CoA | cytosol | 2.3.1.9 | WP_068440111.1 or WP_068447876.1 | -
2-oxoisovalerate dehydrogenase (acylating; 4-methyl-2-oxopentaoate) | 4-Methyl-2-oxopentanoate + CoA + NAD+ => CO2 + NADH + Isovaleryl-CoA | cytosol | 1.2.1.25 | WP_068442747.1 and WP_068442750.1 and WP_068442753.1 and WP_068442755.1 | -
2-oxoisovalerate dehydrogenase (acylating; 3-methyl-2-oxobutanoate) | 3-Methyl-2-oxobutanoate + CoA + NAD+ => CO2 + NADH + Isobutyryl-CoA | cytosol | 1.2.1.25 | WP_068442747.1 and WP_068442750.1 and WP_068442753.1 and WP_068442755.1 | -
2-oxoisovalerate dehydrogenase (acylating; 3-methyl-2-oxopentanoate) | (S)-3-Methyl-2-oxopentanoate + CoA + NAD+ => CO2 + NADH + 2-Methylbutanoyl-CoA | cytosol | 1.2.1.25 | WP_068442747.1 and WP_068442750.1 and WP_068442753.1 and WP_068442755.1 | -

Genes: WP_068442319.1, WP_068443385.1, WP_068440106.1, WP_068440111.1, WP_068447876.1, WP_068442747.1, WP_068442750.1, WP_068442753.1, WP_068442755.1